Pathway: Fructose and mannose metabolism - Haliangium ochraceum
KEGG pathway hoh00051
Organism: Haliangium ochraceum (Prokaryotes > Bacteria > Myxococcota > Haliangium)
Projected from a reference pathway through KEGG orthologs, so not all of it need apply to this organism.
Class: Metabolism > Carbohydrate metabolism

GDP-Man biosynthesis, Man => GDP-Man (module M01015, partly present)
1) D-Mannose => D-Mannose 6-phosphate. Reaction R01326. No gene is listed for this step.
2) D-Mannose 6-phosphate <=> D-Mannose 1-phosphate (R01818, EC 5.4.2.8). Catalysed by phosphomannomutase: Hoch_4238; phosphomannomutase / phosphoglucomutase: Hoch_5049.
3) D-Mannose 1-phosphate => GDP-mannose. GTP + D-Mannose 1-phosphate <=> Diphosphate + GDP-mannose (R00885, EC 2.7.7.13). Catalysed by mannose-1-phosphate guanylyltransferase: Hoch_6775; mannose-1-phosphate guanylyltransferase: Hoch_5048.

Further reactions
* D-Fructose => D-Fructose 6-phosphate. ATP + D-Fructose <=> ADP + D-Fructose 6-phosphate (R00760, EC 2.7.1.4). Catalysed by fructokinase: Hoch_4230.
* D-Fructose 6-phosphate => D-Fructose 1,6-bisphosphate. ATP + D-Fructose 6-phosphate <=> ADP + D-Fructose 1,6-bisphosphate (R00756, EC 2.7.1.11). Catalysed by ATP-dependent phosphofructokinase / diphosphate-dependent phosphofructokinase: Hoch_2276.
* D-Fructose 6-phosphate <=> D-Fructose 1,6-bisphosphate. Diphosphate + D-Fructose 6-phosphate <=> Orthophosphate + D-Fructose 1,6-bisphosphate (R00764, EC 2.7.1.90). Catalysed by ATP-dependent phosphofructokinase / diphosphate-dependent phosphofructokinase: Hoch_2276.
* D-Fructose 1,6-bisphosphate <=> D-Glyceraldehyde 3-phosphate. D-Fructose 1,6-bisphosphate <=> Glycerone phosphate + D-Glyceraldehyde 3-phosphate (R01068, EC 4.1.2.13). Catalysed by fructose-bisphosphate aldolase, class I: Hoch_6036.
* D-Glyceraldehyde 3-phosphate <=> Glycerone phosphate (R01015, EC 5.3.1.1). Catalysed by triosephosphate isomerase (TIM): Hoch_3268.
* D-Fructose 1-phosphate <=> Glycerone phosphate + D-Glyceraldehyde (R02568, EC 4.1.2.13). Catalysed by fructose-bisphosphate aldolase, class I: Hoch_6036.
* L-Fuculose 1-phosphate => (S)-Lactaldehyde + Glycerone phosphate. L-Fuculose 1-phosphate <=> Glycerone phosphate + (S)-Lactaldehyde (R02262, EC 4.1.2.17). Catalysed by L-fuculose-phosphate aldolase: Hoch_4427.
* D-Allose 6-phosphate <=> D-Allulose 6-phosphate (R09030, EC 5.3.1.6). Catalysed by ribose 5-phosphate isomerase B: Hoch_5648.
* Mannitol <=> D-Fructose. Mannitol + NAD+ <=> D-Fructose + NADH + H+ (R00868, EC 1.1.1.67). Catalysed by mannitol 2-dehydrogenase: Hoch_4543.
